Tetrahydrofolate biosynthesis in Profundibacter amoris

Class: Cofactor biosynthesis. Proteins placed by automatic annotation (unreviewed entries).

Sub-pathway: 7,8-dihydrofolate from 2-amino-4-hydroxy-6-hydroxymethyl-7,8-dihydropteridine diphosphate and 4-aminobenzoate
Step 2 of 2: tetrahydrofolate synthase (EC 6.3.2.17); dihydrofolate synthase (EC 6.3.2.12). Genes: BAR1_16645 (A0A347UM09)
  (6S)-5,6,7,8-tetrahydrofolyl-(gamma-L-Glu)(n) + L-glutamate + ATP = (6S)-5,6,7,8-tetrahydrofolyl-(gamma-L-Glu)(n+1) + ADP + phosphate + H(+) [RHEA:10580]
  7,8-dihydropteroate + L-glutamate + ATP = 7,8-dihydrofolate + ADP + phosphate + H(+) [RHEA:23584]
  10-formyltetrahydrofolyl-(gamma-L-Glu)(n) + L-glutamate + ATP = 10-formyltetrahydrofolyl-(gamma-L-Glu)(n+1) + ADP + phosphate + H(+) [RHEA:51904]
  (6R)-5,10-methylenetetrahydrofolyl-(gamma-L-Glu)(n) + L-glutamate + ATP = (6R)-5,10-methylenetetrahydrofolyl-(gamma-L-Glu)(n+1) + ADP + phosphate + H(+) [RHEA:51912]

Not placed at a step:
Other members. Genes: folK (BAR1_16320, A0A347UM02)
